Pathway: Amino sugar and nucleotide sugar metabolism - Haloterrigena alkaliphila
KEGG pathway hakz00520
Organism: Haloterrigena alkaliphila (Prokaryotes > Archaea > Methanobacteriota > Haloterrigena)
Derived from the reference map by orthology, which does not show that the pathway is active here.
Class: Metabolism > Glycan biosynthesis and metabolism

## UDP-GlcNAc biosynthesis, prokaryotes, Fru-6P => UDP-GlcNAc (module M00909, complete in this genome)
Step 1: D-Fructose 6-phosphate => D-Glucosamine 6-phosphate. L-Glutamine + D-Fructose 6-phosphate <=> L-Glutamate + D-Glucosamine 6-phosphate (R00768, EC 2.6.1.16). Catalysed by glutamine---fructose-6-phosphate transaminase (isomerizing): glmS (J0X25_20990).
Step 2: D-Glucosamine 6-phosphate <=> alpha-D-Glucosamine 1-phosphate. alpha-D-Glucosamine 1-phosphate <=> D-Glucosamine 6-phosphate (R02060, EC 5.4.2.10). Catalysed by phosphoglucosamine mutase: glmM (J0X25_13575).
Step 3: alpha-D-Glucosamine 1-phosphate => N-Acetyl-alpha-D-glucosamine 1-phosphate. Acetyl-CoA + alpha-D-Glucosamine 1-phosphate <=> CoA + N-Acetyl-alpha-D-glucosamine 1-phosphate (R05332, EC 2.3.1.157). Catalysed by UDP-N-acetylglucosamine diphosphorylase / glucose-1-phosphate thymidylyltransferase / UDP-N-acetylgalactosamine diphosphorylase / glucosamine-1-phosphate N-acetyltransferase / galactosamine-1-phosphate N-acetyltransferase: J0X25_12685, J0X25_20995.
Step 4: N-Acetyl-alpha-D-glucosamine 1-phosphate => UDP-N-acetyl-alpha-D-glucosamine. UTP + N-Acetyl-alpha-D-glucosamine 1-phosphate <=> Diphosphate + UDP-N-acetyl-alpha-D-glucosamine (R00416, EC 2.7.7.23). Catalysed by UDP-N-acetylglucosamine diphosphorylase / glucose-1-phosphate thymidylyltransferase / UDP-N-acetylgalactosamine diphosphorylase / glucosamine-1-phosphate N-acetyltransferase / galactosamine-1-phosphate N-acetyltransferase: J0X25_12685, J0X25_20995.

## UDP-GalNAc biosynthesis, Fru-6P => UDP-GalNAc (module M01002, partly present)
Step 1: D-Fructose 6-phosphate => D-Glucosamine 6-phosphate. Reaction R00768 (glmS), as in step 1 of module M00909.
Step 2: D-Glucosamine 6-phosphate <=> D-Galactosamine 6-phosphate. Reaction R12220. No gene is listed for this step.
Step 3: D-Galactosamine 6-phosphate <=> alpha-D-Galactosamine 1-phosphate. Reaction R12221. No gene is listed for this step.
Step 4: alpha-D-Galactosamine 1-phosphate => N-Acetyl-alpha-D-galactosamine 1-phosphate. Acetyl-CoA + alpha-D-Galactosamine 1-phosphate <=> CoA + N-Acetyl-alpha-D-galactosamine 1-phosphate (R12242, EC 2.3.1.276). Catalysed by UDP-N-acetylglucosamine diphosphorylase / glucose-1-phosphate thymidylyltransferase / UDP-N-acetylgalactosamine diphosphorylase / glucosamine-1-phosphate N-acetyltransferase / galactosamine-1-phosphate N-acetyltransferase: J0X25_12685, J0X25_20995.
Step 5: N-Acetyl-alpha-D-galactosamine 1-phosphate <=> UDP-N-acetyl-D-galactosamine. UTP + N-Acetyl-alpha-D-galactosamine 1-phosphate <=> Diphosphate + UDP-N-acetyl-D-galactosamine (R10183, EC 2.7.7.83). Catalysed by UDP-N-acetylglucosamine diphosphorylase / glucose-1-phosphate thymidylyltransferase / UDP-N-acetylgalactosamine diphosphorylase / glucosamine-1-phosphate N-acetyltransferase / galactosamine-1-phosphate N-acetyltransferase: J0X25_12685, J0X25_20995.

## UDP-Glc biosynthesis, Glc => UDP-Glc (module M00549, partly present)
Step 1: alpha-D-Glucose => alpha-D-Glucose 6-phosphate. ATP + alpha-D-Glucose <=> ADP + alpha-D-Glucose 6-phosphate (R01786, EC 2.7.1.2). Catalysed by glucokinase: J0X25_03035.
Step 2: alpha-D-Glucose 6-phosphate <=> D-Glucose 1-phosphate. D-Glucose 1-phosphate <=> alpha-D-Glucose 6-phosphate (R00959, EC 5.4.2.2). Catalysed by phosphomannomutase / phosphoglucomutase: glmM (J0X25_06930).
Step 3: D-Glucose 1-phosphate <=> UDP-glucose. Reaction R00289. No gene is listed for this step.

## Further reactions
  UDP-glucose => UDP-glucuronate. UDP-glucose + H2O + 2 NAD+ <=> UDP-glucuronate + 2 NADH + 2 H+ (R00286, EC 1.1.1.22). Catalysed by UDPglucose 6-dehydrogenase: J0X25_02100.
  D-Mannose 6-phosphate <=> D-Mannose 1-phosphate (R01818, EC 5.4.2.8). Catalysed by phosphomannomutase / phosphoglucomutase: glmM.
  UDP-glucose <=> UDP-alpha-D-galactose (R00291, EC 5.1.3.2). Catalysed by UDP-glucose 4-epimerase: J0X25_02780, J0X25_12610, J0X25_20520.
  UDP-N-acetyl-alpha-D-glucosamine <=> UDP-N-acetyl-D-mannosamine (R00420, EC 5.1.3.14). Catalysed by UDP-N-acetylglucosamine 2-epimerase (non-hydrolysing): wecB (J0X25_07315).
  alpha-D-Glucose 6-phosphate <=> beta-D-Fructose 6-phosphate (R02740, EC 5.3.1.9). Catalysed by glucose-6-phosphate isomerase: J0X25_10955.
  alpha-D-Glucose 6-phosphate <=> D-Fructose 6-phosphate (R13199, EC 5.3.1.9). Catalysed by glucose-6-phosphate isomerase: J0X25_10955.
  D-Glucose 1-phosphate => dTDP-glucose. dTTP + D-Glucose 1-phosphate <=> Diphosphate + dTDP-glucose (R02328, EC 2.7.7.24). Catalysed by glucose-1-phosphate thymidylyltransferase: J0X25_01360, J0X25_12560, J0X25_13655; UDP-N-acetylglucosamine diphosphorylase / glucose-1-phosphate thymidylyltransferase / UDP-N-acetylgalactosamine diphosphorylase / glucosamine-1-phosphate N-acetyltransferase / galactosamine-1-phosphate N-acetyltransferase: J0X25_12685, J0X25_20995.
  D-Fructose => D-Fructose 6-phosphate. ATP + D-Fructose <=> ADP + D-Fructose 6-phosphate (R00760, EC 2.7.1.4). Catalysed by fructokinase: J0X25_14935.

## Modules complete in this genome
  UDP-GlcNAc biosynthesis, prokaryotes, Fru-6P => UDP-GlcNAc (M00909)
